Ligases: forming carbon-oxygen bonds (EC 6.1) in the metabolic network rhea_DANRE of Danio rerio (Zebrafish) (Brachydanio rerio)

- tyrosine--tRNA ligase: tRNA(Tyr) + ATP + L-tyrosine <=> diphosphate + AMP + L-Tyrosyl-tRNA(Tyr) [generic compartment 1]. Genes: yars1. EC 6.1.1.1
- serine--tRNA ligase: tRNA(Ser) + ATP + L-serine <=> L-seryl-tRNA(Ser) + diphosphate + AMP [generic compartment 1]. Genes: sars1. EC 6.1.1.11
- histidine--tRNA ligase: tRNA(His) + L-histidine + ATP <=> diphosphate + AMP + L-Histidyl-tRNA(His) [generic compartment 1]. Genes: hars. EC 6.1.1.21
- glutamate--tRNA(Gln) ligase: tRNA(Glx) + ATP + L-glutamate <=> L-glutamyl-tRNA(Glx) + diphosphate + AMP [generic compartment 1]. Genes: ears2. EC 6.1.1.24
- phenylalanine--tRNA ligase: tRNA(Phe) + ATP + L-phenylalanine <=> diphosphate + AMP + L-Phenylalanyl-tRNA(Phe) [generic compartment 1]. Genes: farsa. EC 6.1.1.20
- glutamate--tRNA ligase: tRNA(Glu) + ATP + L-glutamate <=> diphosphate + AMP + L-Glutamyl-tRNA(Glu) [generic compartment 1]. Genes: ears2. EC 6.1.1.17
- tryptophan--tRNA ligase: tRNA(Trp) + L-tryptophan + ATP <=> diphosphate + AMP + L-Tryptophanyl-tRNA(Trp) [generic compartment 1]. Genes: wars1. EC 6.1.1.2
- serine--tRNA ligase: tRNA(Sec) + ATP + L-serine <=> L-seryl-tRNA(Sec) + diphosphate + AMP [generic compartment 1]. Genes: sars1. EC 6.1.1.11
